Pentose phosphate pathway in Candidatus Pantoea edessiphila

Class: Carbohydrate degradation. Proteins placed by automatic annotation (unreviewed entries).

Sub-pathway: D-ribose 5-phosphate from D-ribulose 5-phosphate (non-oxidative stage)
Step 1 of 1: ribose-5-phosphate isomerase (EC 5.3.1.6). Genes: rpiA (CRV10_02965, A0A2P5SVR7)
  aldehydo-D-ribose 5-phosphate = D-ribulose 5-phosphate [RHEA:14657]

Sub-pathway: D-glyceraldehyde 3-phosphate and beta-D-fructose 6-phosphate from D-ribose 5-phosphate and D-xylulose 5-phosphate (non-oxidative stage)
Step 2 of 3: transaldolase (EC 2.2.1.2). Genes: tal (CRV10_00310, A0A2P5SWI2)
  D-sedoheptulose 7-phosphate + D-glyceraldehyde 3-phosphate = D-erythrose 4-phosphate + beta-D-fructose 6-phosphate [RHEA:17053]
